Regulon: LOC103338567 targets
Species: Prunus mume
Database: PlantRegMap
Method: promoter scan with the factor's binding motif, no further support

Genes with the motif in their promoter (122):
LOC107881926 LOC103333485 LOC103339336 LOC103323578 LOC103322093 LOC103338983 LOC103332922 LOC103324776 LOC103335157 LOC107880897 LOC103342528 LOC103329183 LOC103331831 LOC103329829 LOC103320575 LOC103325052 LOC103322127 LOC103337277 LOC103326789 LOC103322036 LOC103320924 LOC103326406 LOC103340658 LOC103335942 LOC103330076
LOC103341645 LOC107880402 LOC103342420 LOC103336919 LOC103338612 LOC103320428 LOC103343310 LOC103334522 LOC103336716 LOC103327043 LOC103341831 LOC103320215 LOC103343888 LOC103335630 LOC103324003 LOC103343290 LOC103324347 LOC103333075 LOC103325614 TRNAH-GUG LOC103340594 LOC103340984 LOC103334557 LOC103336685 LOC103329526
LOC103330952 LOC103334698 LOC103327952 LOC103341527 LOC103337016 LOC103331369 LOC103327175 LOC103330671 LOC103329994 LOC103329192 LOC103327519 LOC103333443 LOC103328991 LOC103329261 LOC103318548 LOC103336980 LOC103338329 LOC103320336 LOC103326182 LOC107881174 LOC103344716 LOC103340552 LOC103336863 LOC103327469 LOC103331818
LOC103342563 LOC103326022 LOC103318595 LOC103326076 LOC103326841 LOC107880667 LOC103333185 LOC103324348 LOC103342411 LOC107880881 LOC103327747 LOC107881125 LOC103330553 LOC103329044 LOC103330287 LOC103340024 LOC103337905 LOC103324368 LOC107881371 LOC103331629 LOC103322847 LOC103341832 LOC103338975 LOC103340302 LOC103337906
LOC103324120 LOC103341526 LOC103339302 LOC103338221 LOC103344714 LOC103331878 LOC103326564 LOC103329879 LOC103335647 LOC103320868 LOC103336207 LOC103333756 LOC107881465 LOC103340993 LOC103335786 LOC103339271 LOC107880988 LOC103337663 LOC103334537 LOC103330269 LOC103331037 LOC103336149
